Organism: Mus musculus (translated from human by orthology)
Evidence: text mining, prediction, high-throughput screens or automatic expansion of pathway diagrams; not curated as such by hand

Text-mined or predicted regulation:
- Transcription factors without a cited paper, each regulates transcription of [this gene product]: Cebpa, Ctcf, E2f4, Egr1, Foxa1, Hnf4a, Mitf, Prdm14, Runx1, Spi1, Stat1, Tal1, Tfap2c, Tp53 [PAZAR, DoRothEA confidence D]; E2f2 [RegNetwork, TRED, DoRothEA confidence D]; Gata1, Hoxa9, Prdm1 [ReMap, DoRothEA confidence D]

Target: Mob3b
Identifier: Q8VE04
Protein name: MOB kinase activator 3B